Organism: Citrus clementina
Source: MapMan bin assignment (PLAZA 5.0)

Genes assigned to this bin (2):
- LOC18031531 (oil body-associated protein 1A)
- LOC18053082 (oil body-associated protein 2A)

MapMan bin: Lipid metabolism > lipid droplet-associated activities > associated factor (OBAP)
Identifier: 5.9.7
Parent bin: Lipid metabolism > lipid droplet-associated activities
